Organism: Beta vulgaris subsp. vulgaris
Source: MapMan bin assignment (MapMan store resource 534)

Genes assigned to this bin (1):
- bv7_171360_pdto

MapMan bin: Coenzyme metabolism > iron-sulfur cluster assembly machinery > mitochondrial ISC system > assembly phase > redox-dependent regulator (BolA4)
Identifier: 7.11.2.1.8
Parent bin: Coenzyme metabolism > iron-sulfur cluster assembly machinery > mitochondrial ISC system > assembly phase
